One subsystem of Gut microbiome atlas model msp_0640, a genome-scale metabolic model of unclassified Oscillibacter (metagenomic species pangenome msp_0640): 4 reactions.
The model file names no subsystems; reactions are grouped by the subsystem or pathway that their identifiers have in BiGG, VMH, KEGG or MetaCyc, so a group may be only a fragment of its pathway.

1. ATP:D-glucose 6-phosphotransferase, EC 2.7.1.1, 2.7.1.2
   ATP + D-Glucose => ADP + D-glucose-6-phosphate  (cytosol)

2. myo-Inositol:NAD+ 2-oxidoreductase, EC 1.1.1.18
   NADH + H+ + 2-Inosose => NAD + L-Inositol  (cytosol)

3. 1D-myo-Inositol 3-phosphate phosphahydrolase, EC 3.1.3.25
   H2O + Inositol 3-phosphate => Phosphate + H+ + L-Inositol  (cytosol)

4. dTDP-6-deoxy-L-mannose:NADP+ 4-oxidoreductase, EC 1.1.1.133
   NADPH + H+ + dTDP-4-oxo-L-rhamnose => NADP + dTDP-rhamnose  (cytosol)

Subsystem: Streptomycin biosynthesis